XMP biosynthesis via de novo pathway in Thermus filiformis

Class: Purine metabolism. Proteins placed by automatic annotation (unreviewed entries).

Sub-pathway: XMP from IMP
Step 1 of 1: IMP dehydrogenase (EC 1.1.1.205). Genes: guaB (THFILI_06055, A0A0A2WS65)
  IMP + NAD(+) + H2O = XMP + NADH + H(+) [RHEA:11708]
